L-serine biosynthesis in Natrarchaeobius halalkaliphilus

Class: Amino-acid biosynthesis. Proteins placed by automatic annotation (unreviewed entries).

Sub-pathway: L-serine from 3-phospho-D-glycerate
Step 1 of 3: phosphoglycerate dehydrogenase (EC 1.1.1.95). Genes: EA462_16385 (A0A3N6MR45), EA462_01845 (A0A3N6N485)
  (2R)-3-phosphoglycerate + NAD(+) = 3-phosphooxypyruvate + NADH + H(+) [RHEA:12641]

Not placed at a step:
Other members. Genes: serB (EA462_16390, A0A3N6LHQ4), serB (EA462_01860, A0A3N6P9P4)
